Organism: Gonium pectorale. Proteins placed by automatic annotation (unreviewed entries).

Sub-pathway: CTP from cytidine
Step 1 of 3: uridine/cytidine kinase (EC 2.7.1.48). Genes: GPECTOR_2g1229 (A0A150H0M9)
  cytidine + ATP = CMP + ADP + H(+) [RHEA:24674]
  uridine + ATP = UMP + ADP + H(+) [RHEA:16825]

Pathway: CTP biosynthesis via salvage pathway (pyrimidine metabolism) in Gonium pectorale.
